EMBL GEMs Roseibaca calidilacus HL 91: 4 hydroxyphenylacetate catabolism
Organism: Roseibaca calidilacus HL 91
7 reactions and 4 genes.
The model file names no subsystems; reactions are grouped by the subsystem or pathway that their identifiers have in BiGG, VMH, KEGG or MetaCyc, so a group may be only a fragment of its pathway.

1. 4 hydroxyphenylacetate 3 monooxygenase FADH2, EC 1.14.14.9
   FADH2 + O2 + 4-Hydroxyphenylacetate → FAD + H2O + 3-4-Dihydroxyphenylacetate  (cytosol)
   Genes: WP_072244208.1

2. 3 4 dihydroxyphenylacetate 2 3 dioxygenase, EC 1.13.11.15
   O2 + 3-4-Dihydroxyphenylacetate → H+ + 2-Hydroxy-5-carboxymethylmuconate-Semialdehyde  (cytosol)
   Genes: WP_072246152.1

3. 4 carboxy 2 hydroxymuconate 6 semialdehyde dehydrogenase, EC 1.2.1.60
   H2O + NAD+ + 2-Hydroxy-5-carboxymethylmuconate-Semialdehyde → 2 H+ + NADH + 5-Carboxymethyl-2-hydroxymuconate  (cytosol)

4. 4 hydroxyphenylacetate 3 monooxygenase nadh, EC 1.14.14.9
   H+ + NADH + O2 + 4-Hydroxyphenylacetate → H2O + NAD+ + 3-4-Dihydroxyphenylacetate  (cytosol)
   Genes: WP_072244208.1 or WP_072244636.1

5. 5 carboxy 2 oxohept 3 enedioate decarboxylation
   H+ + 5-Carboxy-2-oxohept-3-enedioate → CO2 + 2-Hydroxyhepta-2-4-dienedioate  (cytosol)
   Genes: WP_072245953.1

6. 2hh24dd hydratase
   H2O + 2-Hydroxyhepta-2-4-dienedioate → 4-Hydroxy-2-ketopimelate  (cytosol)

7. 4h2kpi Lyase, EC 4.1.2.52
   4-Hydroxy-2-ketopimelate → Pyruvate + Succinic semialdehyde  (cytosol)